Organism: Gallus gallus

Ligands in cell-cell communication lists:
NGF (Beta-nerve growth factor): listed by ConnectomeDB2025; inferred from the human pair; PMID 15710408

Receptor: SORCS3